Penicillin and cephalosporin biosynthesis - Tolypothrix tenuis
KEGG pathway ttq00311
Organism: Tolypothrix tenuis (Prokaryotes > Bacteria > Cyanobacteriota > Tolypothrix)
Derived from the reference map by orthology, which does not show that the pathway is active here.
Class: Metabolism > Biosynthesis of other secondary metabolites

## Reactions
* Isopenicillin N <=> Penicillin N (R04147, EC 5.1.1.17). Catalysed by isopenicillin-N epimerase: NIES37_54700.
* Penicillin => 6-Aminopenicillanate. Penicillin + H2O <=> Carboxylate + 6-Aminopenicillanate (R02170, EC 3.5.1.11). Catalysed by penicillin G amidase: NIES37_55170.
* Penicillin => Penicilloic acid. Penicillin + H2O <=> Penicilloic acid (R06363, EC 3.5.2.6). Catalysed by beta-lactamase class A: NIES37_45380, NIES37_55140.
